Sulfur metabolism in unclassified Bacteroidales (metagenomic species pangenome msp_0987)
Subsystem of Gut microbiome atlas model msp_0987, a genome-scale metabolic model of unclassified Bacteroidales (metagenomic species pangenome msp_0987). It holds 3 reactions.
The model file names no subsystems; reactions are grouped by the subsystem or pathway that their identifiers have in BiGG, VMH, KEGG or MetaCyc, so a group may be only a fragment of its pathway.

reaction | equation | compartment | EC | gene rule | PMID
3'-Phospho-5'-adenylyl sulfate 3'(2')-phosphohydrolase | H2O + 3-phosphoadenylylsulfate -> Phosphate + H+ + APS | cytosol | 3.1.3.7 | - | -
Sulfur:oxygen oxidoreductase | H2O + O2 + S -> H+ + Sulfite | cytosol | 1.13.11.18 | - | -
Sulfite:oxygen oxidoreductase | H2O + O2 + Sulfite -> H2O2 + Sulfate + H+ | cytosol | 1.8.3.1 | - | -